EMBL GEMs Sphaerochaeta coccoides DSM 17374: Energy Metabolism
Organism: Sphaerochaeta coccoides DSM 17374
4 reactions and 3 genes.
The model file names no subsystems; reactions are grouped by the subsystem or pathway that their identifiers have in BiGG, VMH, KEGG or MetaCyc, so a group may be only a fragment of its pathway.

reaction | equation | compartment | EC | gene rule | PMID
FERIRDe: Quinon:iron(III) oxidoreductase | 2 Fe3+ [extracellular space] + Ubiquinol [cytosol] => 2 Fe2+ [extracellular space] + 2 H+ [extracellular space] + Ubiquinone [cytosol] | several | - | - | -
FLNDPR2r: Flavodoxin : nadp reductase | 2 Flavodoxin reduced + H+ + NADH + 2 NADP+ <=> 2 Flavodoxin semi oxidized + NAD+ + 2 NADPH | cytosol | - | - | -
NADHDH: NADH dehydrogenase | 3 H+ [cytosol] + NADH [cytosol] + Ubiquinone [cytosol] => NAD+ [cytosol] + 2 H+ [extracellular space] + Ubiquinol [cytosol] | several | - | WP_013738980.1 | -
SUCD3: Succinate dehydrogenase cytochrome b | FADH2 + Ubiquinone => FAD + Ubiquinol | cytosol | - | WP_013740168.1 or WP_013740170.1 | -